Purine salvage in Capnocytophaga canimorsus Cc5

Genome GCF_000220625.1 (Bacteroidota); 3 of 5 orthologous groups present.

- XapA, Purine nucleoside phosphorylase (COG0005; EC 2.4.2.1): CCAN_RS09835 (WP_041913943.1, 274 aa)
- Apt, Adenine/guanine phosphoribosyltransferases (COG0503; EC 2.4.2.7): CCAN_RS01990 (WP_013996532.1, 175 aa)
- HptA, Hypoxanthine-guanine phosphoribosyltransferase (COG0634; EC 2.4.2.8): CCAN_RS11940 (WP_013998273.1, 372 aa)
Not found in this genome: DeoD (COG0813), Hpt1 (COG2236)
